DNA damage response > DNA repair polymerase activities > DNA polymerase (REV1)
Arabidopsis thaliana, MapMan bin assignment (PLAZA 5.0)

Identifier: 14.2.5
Parent bin: DNA damage response > DNA repair polymerase activities

Genes assigned to this bin (1):
- REV1 (DNA-directed DNA polymerase)
